GDP-L-fucose biosynthesis via de novo pathway in Synechococcus lacustris str. Tous

Class: Nucleotide-sugar biosynthesis. Proteins placed by automatic annotation (unreviewed entries).

Sub-pathway: GDP-L-fucose from GDP-alpha-D-mannose
Step 2 of 2: GDP-L-fucose synthase (EC 1.1.1.271). Genes: fcl (C7K08_11035, A0A2P7EC97)
  GDP-beta-L-fucose + NADP(+) = GDP-4-dehydro-alpha-D-rhamnose + NADPH + H(+) [RHEA:18885]
